AGORA2 Eubacterium ventriosum ATCC 27560: Unassigned
Organism: Eubacterium ventriosum ATCC 27560
4 reactions and 5 genes.

1. Oxaloacetate Decarboxylase, EC 1.1.1.38, 1.1.1.40, 4.1.1.-, 4.1.1.3
   H+ + Oxaloacetate → CO2 + Pyruvate  (cytosol)
   Genes: 411463.4.peg.1871 and 411463.4.peg.1872 and 411463.4.peg.1873
   KEGG R00219; MetaNetX MNXR102097

2. ATP:(R)-Glycerate 3-Phosphotransferase Ec:2.7.1.31
   ATP + D-glycerate → 3-Phospho-D-glycerate + ADP + H+  (cytosol)
   Genes: 411463.4.peg.314
   MetaNetX MNXR2756

3. Isocitrate:NADP+ Oxidoreductase (Decarboxylating) Ec:1.1.1.42
   Isocitrate + NADP+ ⇌ oxalatosuccinate(3-) + H+ + NADPH  (cytosol)
   Genes: 411463.4.peg.1958
   KEGG R01899; MetaNetX MNXR105340

4. Oxalosuccinate:NADP+ Oxidoreductase (Decarboxylating) Ec:1.1.1.42
   oxalatosuccinate(3-) + H+ → 2-Oxoglutarate + CO2  (cytosol)
   Genes: 411463.4.peg.1958
   KEGG R00268; MetaNetX MNXR105305